Organism: Anthoceros agrestis
Source: MapMan bin assignment (PLAZA 5.0)

Genes assigned to this bin (1):
- AagrBONN_evm.TU.Sc2ySwM_344.2179

MapMan bin: RNA processing > RNA 3'-end processing > mRNA polyadenylation > Cleavage Factor I (CF-Im) complex > component CPFS6/CFIm68
Identifier: 16.3.1.4.2
Parent bin: RNA processing > RNA 3'-end processing > mRNA polyadenylation > Cleavage Factor I (CF-Im) complex
